# Phytohormone action > cytokinin > conjugation and degradation

Organism: Capsicum annuum
Source: MapMan bin assignment (PLAZA 5.0)

Phytohormone action > cytokinin > conjugation and degradation > cytokinin dehydrogenase (12):
CAN.G2021.2, CAN.G1583.1, CAN.G1237.10, CAN.G1241.27, CAN.G851.38, CAN.G1656.5, CAN.G6.10, CAN.G561.13, CAN.G410.19, CAN.G567.3, CAN.G816.22, CAN.G726.14

Identifier: 11.4.3
Parent bin: Phytohormone action > cytokinin
Child terms with annotated genes: Phytohormone action > cytokinin > conjugation and degradation > cytokinin dehydrogenase (12)
